Plant polysaccharide degradation in Muribaculum intestinale YL27
Subsystem of AGORA2 Muribaculum intestinale YL27, a genome-scale metabolic model of Muribaculum intestinale YL27, version 2.01. It holds 5 reactions and 5 genes.
Reactions are grouped by the subsystem they have in other AGORA2 strains.

1. Pectin degradation, periplasmatic
   390 H2O + H+ + pectins → 390 D-Galacturonate + 195 methanol  (periplasm)

2. a-galactosidase (stachyose), EC 3.2.1.22
   H2O + Stachyose ⇌ D-Galactose + Raffinose  (cytoplasm)
   Genes: ADH68_RS02725 or ADH68_RS08620 or ADH68_RS08750

3. Raffinose galactohydrolase, EC 3.2.1.22
   H2O + Raffinose → D-Galactose + Sucrose  (cytoplasm)
   Genes: ADH68_RS02725 or ADH68_RS08750 or ADH68_RS08620

4. raffinose hydrolyzing enzyme, EC 3.2.1.26
   H2O + Raffinose → D-Fructose + Melibiose  (cytoplasm)
   Genes: ADH68_RS10105 or ADH68_RS10080

5. a-galactosidase (melibiose), EC 3.2.1.22
   H2O + Melibiose → D-Galactose + D-glucose  (cytoplasm)
   Genes: ADH68_RS08750 or ADH68_RS08620 or ADH68_RS02725

Genes: ADH68_RS08750, ADH68_RS08620, ADH68_RS02725, ADH68_RS10105, ADH68_RS10080